Organism: Capnocytophaga felis. Proteins placed by automatic annotation (unreviewed entries).

Sub-pathway: FMN from riboflavin (ATP route)
Step 1 of 1: riboflavin kinase (EC 2.7.1.26); FAD synthase (EC 2.7.7.2). Genes: ribF (RCZ01_22650, A0A5M4BBJ7)
  riboflavin + ATP = FMN + ADP + H(+) [RHEA:14357]
  FMN + ATP + H(+) = FAD + diphosphate [RHEA:17237]

Pathway: FMN biosynthesis (cofactor biosynthesis) in Capnocytophaga felis.
